Organism: Dioscorea dumetorum
Source: MapMan bin assignment (PLAZA 5.0)

Genes assigned to this bin (4):
DDU420G0019, DDU857G0014, DDU524G0596, DDU440G0138

MapMan bin: Cell wall organisation > cellulose > cellulose modification > class-B endo-1,4-beta-glucanase
Identifier: 21.1.3.1
Parent bin: Cell wall organisation > cellulose > cellulose modification
